Lj5g3v2241010 targets
Lotus japonicus, PlantRegMap

Method: promoter motif matches that lie in conserved elements or pass the FunTFBS conservation filter

Targets with a functional binding site (FunTFBS) (78):
Lj0g3v0024759, Lj0g3v0026849, Lj0g3v0048129, Lj0g3v0057569, Lj0g3v0064329, Lj0g3v0065659, Lj0g3v0072519, Lj0g3v0102409, Lj0g3v0122049, Lj0g3v0141069, Lj0g3v0164759, Lj0g3v0191989, Lj0g3v0203919, Lj0g3v0222599, Lj0g3v0222609, Lj0g3v0257179, Lj0g3v0260009, Lj0g3v0276769, Lj0g3v0279469, Lj0g3v0311069, Lj0g3v0331149, Lj0g3v0356509, Lj0g3v0357159, Lj1g3v0131250, Lj1g3v0450100,
Lj1g3v0606190, Lj1g3v0606200, Lj1g3v1498450, Lj1g3v1584690, Lj1g3v1733510, Lj1g3v1788140, Lj1g3v1932730, Lj1g3v4205480, Lj1g3v4752480, Lj1g3v4830130, Lj1g3v5035090, Lj2g3v1105120, Lj2g3v1105130, Lj2g3v1277610, Lj2g3v1861430, Lj2g3v2183140, Lj2g3v2447130, Lj2g3v2926390, Lj2g3v3224440, Lj3g3v0014460, Lj3g3v0461560, Lj3g3v2318270, Lj3g3v2318280, Lj3g3v2453400, Lj3g3v2809690,
Lj3g3v2809700, Lj3g3v2809710, Lj3g3v2809720, Lj3g3v2835370, Lj3g3v3053360, Lj4g3v0083870, Lj4g3v0153730, Lj4g3v0228830, Lj4g3v0643980, Lj4g3v1212380, Lj4g3v1881140, Lj4g3v2161440, Lj4g3v2249120, Lj4g3v2249130, Lj4g3v2309300, Lj4g3v2605850, Lj4g3v3113160, Lj5g3v0218100, Lj5g3v1415320, Lj5g3v1415330, Lj5g3v1697660, Lj5g3v1950920, Lj5g3v1950930, Lj5g3v2240910, Lj5g3v2246070,
Lj6g3v0030180, Lj6g3v0927840, Lj6g3v2044600

Targets with a motif in a conserved element (229):
Lj0g3v0355359, Lj0g3v0055259, Lj4g3v1876810, Lj0g3v0359069, Lj0g3v0342869, Lj0g3v0319849, Lj0g3v0320229, Lj0g3v0309569, Lj0g3v0307569, Lj0g3v0059979, Lj2g3v0947350, Lj0g3v0294419, Lj0g3v0357389, Lj2g3v2002040, Lj5g3v0552230, Lj0g3v0351259, Lj0g3v0294289, Lj0g3v0280269, Lj0g3v0359909, Lj0g3v0331419, Lj0g3v0314489, Lj0g3v0337909, Lj0g3v0312669, Lj0g3v0358279, Lj0g3v0327919,
Lj0g3v0055249, Lj0g3v0339459, Lj0g3v0162179, Lj0g3v0308729, Lj0g3v0303059, Lj0g3v0360459, Lj0g3v0315879, Lj6g3v1914560, Lj6g3v1722700, Lj0g3v0335239, Lj0g3v0299999, Lj0g3v0344639, Lj0g3v0299079, Lj6g3v1802000, Lj0g3v0344009, Lj4g3v1223620, Lj1g3v3478240, Lj3g3v0537460, Lj0g3v0236769, Lj0g3v0049229, Lj0g3v0339729, Lj0g3v0274529, Lj0g3v0323119, Lj0g3v0337829, Lj0g3v0311709,
Lj0g3v0328529, Lj0g3v0056949, Lj0g3v0308439, Lj0g3v0312789, Lj0g3v0345179, Lj2g3v0934070, Lj0g3v0326289, Lj4g3v1273720, Lj0g3v0348789, Lj2g3v1695370, Lj5g3v0552250, Lj0g3v0352399, Lj4g3v2133960, Lj0g3v0326209, Lj2g3v1695350, Lj1g3v3975570, Lj0g3v0312249, Lj2g3v2702340, Lj3g3v2443230, Lj0g3v0157149, Lj0g3v0292429, Lj0g3v0355289, Lj4g3v1440750, Lj0g3v0358879, Lj0g3v0327119,
Lj5g3v1697820, Lj4g3v1331840, Lj0g3v0321749, Lj1g3v3465980, Lj4g3v1331860, Lj0g3v0338819, Lj0g3v0298779, Lj3g3v3363300, Lj5g3v0108320, Lj0g3v0344219, Lj0g3v0056939, Lj1g3v2112650, Lj4g3v2023930, Lj0g3v0307439, Lj6g3v1088820, Lj0g3v0319189, Lj0g3v0350129, Lj1g3v2512610, Lj0g3v0298689, Lj3g3v3724460, Lj0g3v0248749, Lj0g3v0348969, Lj0g3v0289939, Lj0g3v0362259, Lj3g3v3235440,
Lj0g3v0309559, Lj0g3v0351249, Lj0g3v0333819, Lj1g3v2776620, Lj0g3v0298599, Lj0g3v0299429, Lj0g3v0305849, Lj0g3v0296229, Lj4g3v1331760, Lj0g3v0309429, Lj3g3v2480940, Lj0g3v0340799, Lj6g3v1176190, Lj0g3v0353869, Lj0g3v0361849, Lj1g3v5034900, Lj0g3v0062439, Lj3g3v0015500, Lj0g3v0276269, Lj4g3v1876820, Lj0g3v0311869, Lj0g3v0354499, Lj4g3v0496580, Lj0g3v0288919, Lj0g3v0314499,
Lj2g3v1779750, Lj0g3v0342799, Lj4g3v0472930, Lj0g3v0290109, Lj0g3v0349829, Lj0g3v0334649, Lj0g3v0339199, Lj4g3v1330370, Lj1g3v3477190, Lj0g3v0305979, Lj0g3v0314789, Lj0g3v0362809, Lj0g3v0320649, Lj0g3v0230569, Lj0g3v0301259, Lj0g3v0320689, Lj1g3v5031280, Lj0g3v0274869, Lj0g3v0360949, Lj0g3v0328469, Lj0g3v0292899, Lj0g3v0320079, Lj6g3v0740010, Lj0g3v0322259, Ljmitog3v0000770,
Lj2g3v2087820, Lj0g3v0311719, Lj0g3v0332059, Lj0g3v0358659, Lj0g3v0345329, Lj0g3v0230579, Lj0g3v0321619, Lj0g3v0320089, Lj0g3v0228699, Lj0g3v0335169, Lj0g3v0296239, Lj6g3v0740000, Lj0g3v0352529, Lj0g3v0360549, Lj0g3v0325399, Lj0g3v0313829, Lj0g3v0343999, Lj0g3v0321279, Lj0g3v0362189, Lj0g3v0321359, Lj0g3v0327469, Lj3g3v2735050, Lj2g3v1695360, Lj0g3v0356649, Lj0g3v0303939,
Lj0g3v0333579, Lj2g3v1079570, Lj0g3v0333789, Lj2g3v3339750, Lj0g3v0329709, Lj0g3v0300479, Lj0g3v0327229, Lj1g3v4528620, Lj0g3v0311729, Lj3g3v2720280, Lj0g3v0351589, Lj0g3v0313259, Lj0g3v0324439, Lj0g3v0362839, Lj0g3v0230279, Lj3g3v3375710, Lj0g3v0297889, Lj0g3v0307859, Lj2g3v1203500, Lj5g3v1176870, Lj0g3v0340809, Lj0g3v0314869, Lj0g3v0350959, Lj1g3v0052530, Lj0g3v0326229,
Lj0g3v0349399, Lj0g3v0313759, Lj4g3v2133970, Lj0g3v0302719, Lj0g3v0296579, Lj0g3v0349429, Lj0g3v0358889, Lj0g3v0350539, Lj0g3v0297769, Lj0g3v0289519, Lj3g3v0765970, Lj0g3v0292959, Lj6g3v1887600, Lj4g3v2023960, Lj0g3v0342859, Lj0g3v0049989, Lj0g3v0319259, Lj0g3v0093669, Lj0g3v0320909, Lj4g3v0643650, Lj0g3v0299769, Lj0g3v0298459, Lj0g3v0360469, Lj6g3v1177230, Lj0g3v0358669,
Lj0g3v0303419, Lj0g3v0065479, Lj0g3v0328799, Lj0g3v0292699
